Organism: Spirodela polyrhiza
Source: MapMan bin assignment (PLAZA 5.0)

Genes assigned to this bin (1):
- Spipo23G0024800

MapMan bin: Cell cycle organisation > cytokinesis > cell-plate formation > phragmoplastin-interacting factor (PHIP1)
Identifier: 13.4.2.7
Parent bin: Cell cycle organisation > cytokinesis > cell-plate formation
